AGORA2 Gordonibacter pamelaeae ERR2221387: Glycolysis/gluconeogenesis
Organism: Gordonibacter pamelaeae ERR2221387
23 reactions and 22 genes.
Reactions are grouped by the subsystem they have in other AGORA2 strains.

1. alcohol dehydrogenase (ethanol), EC 1.1.1.1, 1.1.1.71
   Ethanol + NAD+ ⇌ Acetaldehyde + H+ + NADH  (cytoplasm)
   Genes: ERR2221387.contigs.RAST.CDS.2657

2. Aldehyde Dehydrogenase (Acetaldehyde, NAD), EC 1.2.1.3, 1.2.1.5
   Acetaldehyde + H2O + NAD+ → Acetate + 2 H+ + NADH  (cytoplasm)
   Genes: ERR2221387.contigs.RAST.CDS.2579 or ERR2221387.contigs.RAST.CDS.2656

3. Acetyl Coenzyme A Synthetase, EC 6.2.1.1
   Acetate + ATP + CoA → Acetyl-CoA + AMP + Diphosphate  (cytoplasm)
   Genes: ERR2221387.contigs.RAST.CDS.3281 or ERR2221387.contigs.RAST.CDS.3280 or ERR2221387.contigs.RAST.CDS.2026

4. Enolase, EC 4.2.1.11
   D-Glycerate 2-phosphate ⇌ H2O + Phosphoenolpyruvate  (cytoplasm)
   Genes: ERR2221387.contigs.RAST.CDS.2365

5. Pyruvate Kinase, EC 2.7.1.40
   ADP + H+ + Phosphoenolpyruvate → ATP + Pyruvate  (cytoplasm)
   Genes: ERR2221387.contigs.RAST.CDS.3139

6. L-Lactate Dehydrogenase, EC 1.1.1.27
   L-lactate + NAD+ ⇌ H+ + NADH + Pyruvate  (cytoplasm)
   Genes: ERR2221387.contigs.RAST.CDS.1685

7. Pyruvate,phosphate dikinase., EC 2.7.9.1
   ATP + phosphate + Pyruvate → AMP + H+ + Phosphoenolpyruvate + Diphosphate  (cytoplasm)
   Genes: ERR2221387.contigs.RAST.CDS.1245

8. Hexokinase (D-Glucose:ATP), EC 2.7.1.1, 2.7.1.2
   ATP + D-glucose → ADP + D-Glucose 6-phosphate + H+  (cytoplasm)
   Genes: ERR2221387.contigs.RAST.CDS.816

9. alpha-D-Glucose 6-phosphate ketol-isomerase, EC 5.3.1.9
   D-Glucose 6-phosphate ⇌ beta-D-glucose 6-phosphate  (cytoplasm)
   Genes: ERR2221387.contigs.RAST.CDS.2885

10. beta-D-Glucose 6-phosphate ketol-isomerase, EC 5.3.1.9
   beta-D-glucose 6-phosphate ⇌ D-Fructose 6-phosphate  (cytoplasm)
   Genes: ERR2221387.contigs.RAST.CDS.2885

11. Phosphofructokinase, EC 2.7.1.11
   ATP + D-Fructose 6-phosphate → ADP + D-Fructose 1,6-bisphosphate + H+  (cytoplasm)
   Genes: ERR2221387.contigs.RAST.CDS.419

12. Fructose-Bisphosphate Aldolase, EC 4.1.2.13
   D-Fructose 1,6-bisphosphate ⇌ Dihydroxyacetone phosphate + Glyceraldehyde 3-phosphate  (cytoplasm)
   Genes: ERR2221387.contigs.RAST.CDS.1778 or ERR2221387.contigs.RAST.CDS.2877

13. Triose-Phosphate Isomerase, EC 5.3.1.1
   Dihydroxyacetone phosphate ⇌ Glyceraldehyde 3-phosphate  (cytoplasm)
   Genes: ERR2221387.contigs.RAST.CDS.1313

14. Glyceraldehyde-3-Phosphate Dehydrogenase, EC 1.2.1.12, 1.2.1.59
   Glyceraldehyde 3-phosphate + NAD+ + phosphate ⇌ 3-Phospho-D-glyceroyl phosphate + H+ + NADH  (cytoplasm)
   Genes: ERR2221387.contigs.RAST.CDS.1311

15. Phosphoglycerate Kinase, EC 2.7.2.3
   3-Phospho-D-glycerate + ATP ⇌ 3-Phospho-D-glyceroyl phosphate + ADP  (cytoplasm)
   Genes: ERR2221387.contigs.RAST.CDS.1312

16. Fructose-Bisphosphatase, EC 3.1.3.11
   D-Fructose 1,6-bisphosphate + H2O → D-Fructose 6-phosphate + phosphate  (cytoplasm)
   Genes: ERR2221387.contigs.RAST.CDS.1787

17. Glucose-6-Phosphate Isomerase, EC 5.3.1.9
   D-Glucose 6-phosphate ⇌ D-Fructose 6-phosphate  (cytoplasm)
   Genes: ERR2221387.contigs.RAST.CDS.2885

18. Phosphoglucomutase, EC 5.4.2.2, 5.4.2.5, 5.4.2.8
   D-Glucose 1-phosphate ⇌ D-Glucose 6-phosphate  (cytoplasm)

19. ATPD-glucose 6-phosphotransferase, EC 2.7.1.1
   ATP + beta D-glucose → ADP + beta-D-glucose 6-phosphate + H+  (cytoplasm)
   Genes: ERR2221387.contigs.RAST.CDS.816

20. pyruvate dehydrogenase (dihydrolipoamide dehydrogenase), EC 1.8.1.4
   dihydrolipoamide + NAD+ → H+ + lipoamide + NADH  (cytoplasm)
   Genes: ERR2221387.contigs.RAST.CDS.852 or ERR2221387.contigs.RAST.CDS.850

21. Phosphofructokinase, EC 2.7.1.11
   ATP + D-Tagatose 6-phosphate → ADP + H+ + D-Tagatose 1,6-biphosphate  (cytoplasm)
   Genes: ERR2221387.contigs.RAST.CDS.419

22. Phosphoglycerate Mutase, EC 5.4.2.1, 5.4.2.11, 5.4.2.12
   D-Glycerate 2-phosphate ⇌ 3-Phospho-D-glycerate  (cytoplasm)
   Genes: ERR2221387.contigs.RAST.CDS.1314

23. D-Glyceraldehyde:NAD+ Oxidoreductase Ec:1.2.1.3
   D-Glyceraldehyde + H2O + NAD+ ⇌ D-glycerate + 2 H+ + NADH  (cytoplasm)
   Genes: ERR2221387.contigs.RAST.CDS.2656 or ERR2221387.contigs.RAST.CDS.2579

Genes: ERR2221387.contigs.RAST.CDS.3281, ERR2221387.contigs.RAST.CDS.3280, ERR2221387.contigs.RAST.CDS.2026, ERR2221387.contigs.RAST.CDS.2657, ERR2221387.contigs.RAST.CDS.2579, ERR2221387.contigs.RAST.CDS.2656, ERR2221387.contigs.RAST.CDS.2365, ERR2221387.contigs.RAST.CDS.1778, ERR2221387.contigs.RAST.CDS.2877, ERR2221387.contigs.RAST.CDS.1787, ERR2221387.contigs.RAST.CDS.2885, ERR2221387.contigs.RAST.CDS.1311, ERR2221387.contigs.RAST.CDS.816, ERR2221387.contigs.RAST.CDS.1685, ERR2221387.contigs.RAST.CDS.852, ERR2221387.contigs.RAST.CDS.850, ERR2221387.contigs.RAST.CDS.419, ERR2221387.contigs.RAST.CDS.1312, ERR2221387.contigs.RAST.CDS.1314, ERR2221387.contigs.RAST.CDS.1245, ERR2221387.contigs.RAST.CDS.3139, ERR2221387.contigs.RAST.CDS.1313